Cell wall biosynthesis in Klebsiella pneumoniae CHS153
Subsystem of AGORA2 Klebsiella pneumoniae CHS153, a genome-scale metabolic model of Klebsiella pneumoniae CHS153, version 2.01. It holds 37 reactions and 26 genes.
Reactions are grouped by the subsystem they have in other AGORA2 strains.

1. Ethanolamine ammonia-lyase, EC 4.3.1.7
   Ethanolamine => Acetaldehyde + Ammonium  (cytoplasm)
   Genes: Klebsiella_pneumoniae_CHS153__.RAST.CDS.1719 or Klebsiella_pneumoniae_CHS153__.RAST.CDS.3886 or Klebsiella_pneumoniae_CHS153__.RAST.CDS.3885 or Klebsiella_pneumoniae_CHS153__.RAST.CDS.1720

2. glucosamine-1-phosphate N-acetyltransferase, EC 2.3.1.157
   Acetyl-CoA + D-Glucosamine 1-phosphate => N-Acetyl-D-glucosamine 1-phosphate + Coenzyme A + proton  (cytoplasm)
   Genes: Klebsiella_pneumoniae_CHS153__.RAST.CDS.5396 and Klebsiella_pneumoniae_CHS153__.RAST.CDS.5396

3. glutamine synthetase (uaaAgld), EC 6.3.1.2
   ATP + Ammonium + Undecaprenyl-diphospho-N-acetylmuramoyl-(N-acetylglucosamine)-L-alanyl-D-glutamyl-L-lysyl-D-alanyl-D-alanine => ADP + proton + hydrogenphosphate + Undecaprenyl-diphospho-N-acetylmuramoyl-(N-acetylglucosamine)-L-alanyl-D-glutaminyl-L-lysyl-D-alanyl-D-alanine  (cytoplasm)
   Genes: Klebsiella_pneumoniae_CHS153__.RAST.CDS.2158

4. Hexadecanoyl(palmitoyl)-glycerol-3-phosphate O-acyltransferase
   Glycerol 3-phosphate + fa6coa,Iso-C16:0 CoA Isohexadecanoyl-CoA <=> 1-hexadecanoyl-sn-glycerol 3-phosphate + Coenzyme A  (cytoplasm)
   Genes: Klebsiella_pneumoniae_CHS153__.RAST.CDS.2394 or (Klebsiella_pneumoniae_CHS153__.RAST.CDS.798 and Klebsiella_pneumoniae_CHS153__.RAST.CDS.4702)

5. phosphoglucosamine mutase, EC 5.4.2.10
   D-Glucosamine 1-phosphate <=> D-Glucosamine 6-phosphate  (cytoplasm)
   Genes: Klebsiella_pneumoniae_CHS153__.RAST.CDS.4829

6. Stearoyl-glycerol-3-phosphate O-acyltransferase
   Glycerol 3-phosphate + Stearoyl-CoA (n-C18:0CoA) => 1-octadecanoyl-sn-glycerol 3-phosphate + Coenzyme A  (cytoplasm)
   Genes: Klebsiella_pneumoniae_CHS153__.RAST.CDS.2394 or (Klebsiella_pneumoniae_CHS153__.RAST.CDS.4702 and Klebsiella_pneumoniae_CHS153__.RAST.CDS.798)

7. Tetradecanoyl-CoA(myristoyl)-glycerol-3-phosphate O-acyltransferase
   Glycerol 3-phosphate + Tetradecanoyl-CoA (n-C14:0CoA) <=> 1-tetradecanoyl-sn-glycerol 3-phosphate + Coenzyme A  (cytoplasm)
   Genes: Klebsiella_pneumoniae_CHS153__.RAST.CDS.2394 or (Klebsiella_pneumoniae_CHS153__.RAST.CDS.798 and Klebsiella_pneumoniae_CHS153__.RAST.CDS.4702)

8. dTDP-4-amino-4,6-dideoxy-D-glucose transaminase, EC 2.6.1.59
   dTDP-4-dehydro-6-deoxy-alpha-D-glucose(2-) + L-glutamate => 2-Oxoglutarate + dTDP-4-amino-4,6-dideoxy-D-galactose  (cytoplasm)
   Genes: Klebsiella_pneumoniae_CHS153__.RAST.CDS.2271

9. dTDP-4-amino-4,6-dideoxy-D-glucose acetyltransferase, EC 2.3.1.210
   Acetyl-CoA + dTDP-4-amino-4,6-dideoxy-D-galactose => Coenzyme A + dTDP-4-acetamido-4,6-dideoxy-D-galactose + proton  (cytoplasm)
   Genes: Klebsiella_pneumoniae_CHS153__.RAST.CDS.2270

10. DTDP-4-Dehydrorhamnose 3, 5-Epimerase, EC 5.1.3.13
   dTDP-4-dehydro-6-deoxy-alpha-D-glucose(2-) => dTDP-4-dehydro-6-deoxy-L-mannose(2-)  (cytoplasm)
   Genes: Klebsiella_pneumoniae_CHS153__.RAST.CDS.3592

11. myristoyl-lipoteichoic acid synthesis (n=24), linked, N-acetylglucosamine substituted, EC 2.7.8.-
   Myristoyllipoteichoic acid (n=24), linked, unsubstituted + 24 UDP-N-acetyl-alpha-D-glucosamine(2-) <=> 24 proton + Myristoyllipoteichoic acid (n=24), linked, N-acetyl-D-glucosamine + 24 UDP  (cytoplasm)
   Genes: Klebsiella_pneumoniae_CHS153__.RAST.CDS.2264 or Klebsiella_pneumoniae_CHS153__.RAST.CDS.2993

12. palmitoyl-lipoteichoic acid synthesis (n=24), linked, N-acetylglucosamine substituted, EC 2.7.8.-
   Palmitoyllipoteichoic acid (n=24), linked, unsubstituted + 24 UDP-N-acetyl-alpha-D-glucosamine(2-) <=> 24 proton + Palmitoyllipoteichoic acid (n=24), linked, N-acetyl-D-glucosamine + 24 UDP  (cytoplasm)
   Genes: Klebsiella_pneumoniae_CHS153__.RAST.CDS.2264 or Klebsiella_pneumoniae_CHS153__.RAST.CDS.2993

13. stearoyl-lipoteichoic acid synthesis (n=24), linked, N-acetylglucosamine substituted, EC 2.7.8.-
   Stearoyllipoteichoic acid (n=24), linked, unsubstituted + 24 UDP-N-acetyl-alpha-D-glucosamine(2-) <=> 24 proton + Stearoyllipoteichoic acid (n=24), linked, N-acetyl-D-glucosamine + 24 UDP  (cytoplasm)
   Genes: Klebsiella_pneumoniae_CHS153__.RAST.CDS.2993 or Klebsiella_pneumoniae_CHS153__.RAST.CDS.2264

14. anteisopentadecanoyl-lipoteichoic acid synthesis (n=24), linked, N-acetylglucosamine substituted, EC 2.7.8.-
   Anteisopentadecanoyllipoteichoic acid (n=24), linked, unsubstituted + 24 UDP-N-acetyl-alpha-D-glucosamine(2-) <=> Anteisopentadecanoyllipoteichoic acid (n=24), linked, N-acetyl-D-glucosamine + 24 proton + 24 UDP  (cytoplasm)
   Genes: Klebsiella_pneumoniae_CHS153__.RAST.CDS.2993 or Klebsiella_pneumoniae_CHS153__.RAST.CDS.2264

15. anteisoheptadecanoyl-lipoteichoic acid synthesis (n=24), linked, N-acetylglucosamine substituted, EC 2.7.8.-
   Anteisoheptadecanoyllipoteichoic acid (n=24), linked, unsubstituted + 24 UDP-N-acetyl-alpha-D-glucosamine(2-) <=> Anteisoheptadecanoyllipoteichoic acid (n=24), linked, N-acetyl-D-glucosamine + 24 proton + 24 UDP  (cytoplasm)
   Genes: Klebsiella_pneumoniae_CHS153__.RAST.CDS.2264 or Klebsiella_pneumoniae_CHS153__.RAST.CDS.2993

16. isotetradecanoyl-lipoteichoic acid synthesis (n=24), linked, N-acetylglucosamine substituted, EC 2.7.8.-
   Isotetradecanoyllipoteichoic acid (n=24), linked, unsubstituted + 24 UDP-N-acetyl-alpha-D-glucosamine(2-) <=> 24 proton + Isotetradecanoyllipoteichoic acid (n=24), linked, N-acetyl-D-glucosamine + 24 UDP  (cytoplasm)
   Genes: Klebsiella_pneumoniae_CHS153__.RAST.CDS.2264 or Klebsiella_pneumoniae_CHS153__.RAST.CDS.2993

17. isopentadecanoyl-lipoteichoic acid synthesis (n=24), linked, N-acetylglucosamine substituted, EC 2.7.8.-
   Isopentadecanoyllipoteichoic acid (n=24), linked, unsubstituted + 24 UDP-N-acetyl-alpha-D-glucosamine(2-) <=> 24 proton + Isopentadecanoyllipoteichoic acid (n=24), linked, N-acetyl-D-glucosamine + 24 UDP  (cytoplasm)
   Genes: Klebsiella_pneumoniae_CHS153__.RAST.CDS.2264 or Klebsiella_pneumoniae_CHS153__.RAST.CDS.2993

18. isohexadecanoyl-lipoteichoic acid synthesis (n=24), linked, N-acetylglucosamine substituted, EC 2.7.8.-
   Isohexadecanoyllipoteichoic acid (n=24), linked, unsubstituted + 24 UDP-N-acetyl-alpha-D-glucosamine(2-) <=> 24 proton + Isohexadecanoyllipoteichoic acid (n=24), linked, N-acetyl-D-glucosamine + 24 UDP  (cytoplasm)
   Genes: Klebsiella_pneumoniae_CHS153__.RAST.CDS.2264 or Klebsiella_pneumoniae_CHS153__.RAST.CDS.2993

19. isoheptadecanoyl-lipoteichoic acid synthesis (n=24), linked, N-acetylglucosamine substituted, EC 2.7.8.-
   Isoheptadecanoyllipoteichoic acid (n=24), linked, unsubstituted + 24 UDP-N-acetyl-alpha-D-glucosamine(2-) <=> 24 proton + Isoheptadecanoyllipoteichoic acid (n=24), linked, N-acetyl-D-glucosamine + 24 UDP  (cytoplasm)
   Genes: Klebsiella_pneumoniae_CHS153__.RAST.CDS.2264 or Klebsiella_pneumoniae_CHS153__.RAST.CDS.2993

20. Teichoic acid D-alanine substituted export
   Peptidoglycan polymer (n-1 subunits) + Prenol-45n teichoic acid-alanine substituted <=> glycerol teichoic acid (n=45), linked, D-ala substituted + Undecaprenyl phosphate  (cytoplasm)
   Genes: unknown gene and Klebsiella_pneumoniae_CHS153__.RAST.CDS.3579

21. UDP-N-acetylglucosamine:undecaprenylphosphate N-acetylglucosamine -1-phosphate transferase, EC 2.7.8.33
   UDP-N-acetyl-alpha-D-glucosamine(2-) + Undecaprenyl phosphate => UMP + Undecaprenyl diphospho N-acetyl-glucosamine  (cytoplasm)
   Genes: Klebsiella_pneumoniae_CHS153__.RAST.CDS.2264 or Klebsiella_pneumoniae_CHS153__.RAST.CDS.2993

22. phospho-N-acetylmuramoyl-pentapeptide-transferase (gamma-glutamate), EC 2.7.8.13
   UDP-N-acetylmuramoyl-L-alanyl-gamma-D-glutamyl-L-lysyl-D-alanyl-D-alanine + Undecaprenyl phosphate => Undecaprenyl-diphospho-N-acetylmuramoyl-L-alanyl-gamma-D-glutamyl-L-lysyl-D-alanyl-D-alanine + UMP  (cytoplasm)
   Genes: Klebsiella_pneumoniae_CHS153__.RAST.CDS.2011

23. UDP-N-acetylglucosamine-N-acetylmuramyl-(pentapeptide)pyrophosphoryl-undecaprenol N-acetylglucosamine transferase, EC 2.4.1.227
   Undecaprenyl-diphospho-N-acetylmuramoyl-L-alanyl-gamma-D-glutamyl-L-lysyl-D-alanyl-D-alanine + UDP-N-acetyl-alpha-D-glucosamine(2-) => proton + Undecaprenyl-diphospho-N-acetylmuramoyl-(N-acetylglucosamine)-L-alanyl-gamma-D-glutamyl-L-lysyl-D-alanyl-D-alanine + UDP  (cytoplasm)
   Genes: Klebsiella_pneumoniae_CHS153__.RAST.CDS.2014

24. glutamine synthetase (uaaGgla), EC 6.3.1.2
   ATP + Ammonium + Undecaprenyl-diphospho-N-acetylmuramoyl-(N-acetylglucosamine)-L-alanyl-gamma-D-glutamyl-L-lysyl-D-alanyl-D-alanine => ADP + proton + hydrogenphosphate + Undecaprenyl-diphospho-N-acetylmuramoyl-(N-acetylglucosamine)-L-alanyl-D-isoglutaminyl-L-lysyl-D-alanyl-D-alanine  (cytoplasm)
   Genes: Klebsiella_pneumoniae_CHS153__.RAST.CDS.2158

25. phospho-N-acetylmuramoyl-pentapeptide-transferase (meso-2,6-diaminopimelate), EC 2.7.8.13
   Undecaprenyl phosphate + UDP-N-acetylmuramoyl-L-alanyl-D-glutamyl-meso-2,6-diaminopimeloyl-D-alanyl-D-alanine => Undecaprenyl-diphospho-N-acetylmuramoyl-L-alanyl-D-glutamyl-meso-2,6-diaminopimeloyl-D-alanyl-D-alanine + UMP  (cytoplasm)
   Genes: Klebsiella_pneumoniae_CHS153__.RAST.CDS.2011

26. UDP-N-acetylglucosamine-N-acetylmuramyl-(pentapeptide)pyrophosphoryl-undecaprenol N-acetylglucosamine transferase, EC 2.4.1.227
   UDP-N-acetyl-alpha-D-glucosamine(2-) + Undecaprenyl-diphospho-N-acetylmuramoyl-L-alanyl-D-glutamyl-meso-2,6-diaminopimeloyl-D-alanyl-D-alanine => proton + Undecaprenyl-diphospho-N-acetylmuramoyl-(N-acetylglucosamine)-L-ala-D-glu-meso-2,6-diaminopimeloyl-D-ala-D-ala + UDP  (cytoplasm)
   Genes: Klebsiella_pneumoniae_CHS153__.RAST.CDS.2014

27. glutamine synthetase (uaagmda), EC 6.3.1.2
   ATP + Ammonium + Undecaprenyl-diphospho-N-acetylmuramoyl-(N-acetylglucosamine)-L-ala-D-glu-meso-2,6-diaminopimeloyl-D-ala-D-ala => ADP + proton + hydrogenphosphate + Undecaprenyl-diphospho-N-acetylmuramoyl-(N-acetylglucosamine)-L-alanyl-D-glutaminyl-meso-2,6-diaminopimeloyl-D-alanyl-D-alanine  (cytoplasm)
   Genes: Klebsiella_pneumoniae_CHS153__.RAST.CDS.2158

28. Peptidoglycan subunit synthesis
   Peptidoglycan polymer (n-1 subunits) + proton + Undecaprenyl-diphospho-N-acetylmuramoyl-(N-acetylglucosamine)-L-ala-D-glu-meso-2,6-diaminopimeloyl-D-ala-D-ala => Peptidoglycan polymer (n subunits) + Carbon dioxide + Undecaprenyl diphosphate  (cytoplasm)
   Genes: Klebsiella_pneumoniae_CHS153__.RAST.CDS.2095 or Klebsiella_pneumoniae_CHS153__.RAST.CDS.5021

29. undecaprenyl-diphosphatase, EC 3.6.1.27
   Water + Undecaprenyl diphosphate => proton + hydrogenphosphate + Undecaprenyl phosphate  (cytoplasm)
   Genes: Klebsiella_pneumoniae_CHS153__.RAST.CDS.4700

30. Teichoic acid glucose substituted export
   Peptidoglycan polymer (n-1 subunits) + Prenol-45n teichoic acid-glucose substituted <=> glycerol teichoic acid (n=45), linked, glucose substituted + Undecaprenyl phosphate  (cytoplasm)
   Genes: Klebsiella_pneumoniae_CHS153__.RAST.CDS.3579 and unknown gene

31. Teichoic acid unsubstituted export
   Peptidoglycan polymer (n-1 subunits) + Prenol-45n teichoic acid <=> glycerol teichoic acid (n=45), linked, unsubstituted + Undecaprenyl phosphate  (cytoplasm)
   Genes: Klebsiella_pneumoniae_CHS153__.RAST.CDS.3579 and unknown gene

32. UDP-N-acetylenolpyruvoylglucosamine reductase, EC 1.1.1.158
   proton + Nicotinamide adenine dinucleotide phosphate - reduced + UDP-N-acetyl-3-O-(1-carboxyvinyl)-D-glucosamine => Nicotinamide adenine dinucleotide phosphate + UDP-N-acetylmuramate  (cytoplasm)
   Genes: Klebsiella_pneumoniae_CHS153__.RAST.CDS.2321

33. UDP-N-acetylmuramoyl-L-alanine synthetase, EC 6.3.2.8
   L-alanine + ATP + UDP-N-acetylmuramate => ADP + proton + hydrogenphosphate + UDP-N-acetylmuramoyl-L-alanine  (cytoplasm)
   Genes: Klebsiella_pneumoniae_CHS153__.RAST.CDS.2015

34. UDP-N-acetylmuramoyl-L-alanyl-D-glutamate synthetase, EC 6.3.2.9
   ATP + D-Glutamate + UDP-N-acetylmuramoyl-L-alanine => ADP + proton + hydrogenphosphate + UDP-N-acetylmuramoyl-L-alanyl-D-glutamate  (cytoplasm)
   Genes: Klebsiella_pneumoniae_CHS153__.RAST.CDS.2012

35. UDP-N-acetylmuramoyl-L-alanyl-D-glutamyl-meso-2,6-diaminopimelate synthetase, EC 6.3.2.13
   meso-2,6-Diaminoheptanedioate + ATP + UDP-N-acetylmuramoyl-L-alanyl-D-glutamate => ADP + proton + hydrogenphosphate + UDP-N-acetylmuramoyl-L-alanyl-D-gamma-glutamyl-meso-2,6-diaminopimelate  (cytoplasm)
   Genes: Klebsiella_pneumoniae_CHS153__.RAST.CDS.2009

36. UDP-N-acetylmuramoyl-L-alanyl-D-glutamyl-meso-2,6-diaminopimeloyl-D-alanyl-D-alanine synthetase, EC 6.3.2.15
   D-Alanyl-D-alanine + ATP + UDP-N-acetylmuramoyl-L-alanyl-D-gamma-glutamyl-meso-2,6-diaminopimelate => ADP + proton + hydrogenphosphate + UDP-N-acetylmuramoyl-L-alanyl-D-glutamyl-meso-2,6-diaminopimeloyl-D-alanyl-D-alanine  (cytoplasm)

37. Undecaprenyl diphosphate synthase, EC 2.5.1.31
   Farnesyl diphosphate + 8 Isopentenyl diphosphate => 8 Diphosphate + Undecaprenyl diphosphate  (cytoplasm)
   Genes: Klebsiella_pneumoniae_CHS153__.RAST.CDS.2118

Genes: Klebsiella_pneumoniae_CHS153__.RAST.CDS.2264, Klebsiella_pneumoniae_CHS153__.RAST.CDS.2993, Klebsiella_pneumoniae_CHS153__.RAST.CDS.1719, Klebsiella_pneumoniae_CHS153__.RAST.CDS.3886, Klebsiella_pneumoniae_CHS153__.RAST.CDS.3885, Klebsiella_pneumoniae_CHS153__.RAST.CDS.1720, Klebsiella_pneumoniae_CHS153__.RAST.CDS.5396, Klebsiella_pneumoniae_CHS153__.RAST.CDS.2158, Klebsiella_pneumoniae_CHS153__.RAST.CDS.2394, Klebsiella_pneumoniae_CHS153__.RAST.CDS.798, Klebsiella_pneumoniae_CHS153__.RAST.CDS.4702, Klebsiella_pneumoniae_CHS153__.RAST.CDS.2011, Klebsiella_pneumoniae_CHS153__.RAST.CDS.2095, Klebsiella_pneumoniae_CHS153__.RAST.CDS.5021, Klebsiella_pneumoniae_CHS153__.RAST.CDS.4829, Klebsiella_pneumoniae_CHS153__.RAST.CDS.2270, Klebsiella_pneumoniae_CHS153__.RAST.CDS.2271, Klebsiella_pneumoniae_CHS153__.RAST.CDS.3592, Klebsiella_pneumoniae_CHS153__.RAST.CDS.3579, Klebsiella_pneumoniae_CHS153__.RAST.CDS.2009, Klebsiella_pneumoniae_CHS153__.RAST.CDS.2014, Klebsiella_pneumoniae_CHS153__.RAST.CDS.2012, Klebsiella_pneumoniae_CHS153__.RAST.CDS.2015, Klebsiella_pneumoniae_CHS153__.RAST.CDS.2321, Klebsiella_pneumoniae_CHS153__.RAST.CDS.4700, Klebsiella_pneumoniae_CHS153__.RAST.CDS.2118